IRS2
Organism: Homo sapiens
Evidence: text mining, prediction, high-throughput screens or automatic expansion of pathway diagrams; not curated as such by hand
Identifier: Q9Y4H2
Protein name: Insulin receptor substrate 2

Text-mined or predicted regulation:
1. PLK1 (Serine/threonine-protein kinase PLK1) acts on IRS2 [RLIMS-P, Sparser; PMID 25830382, 27220401, 29753186]
2. AGT (Angiotensinogen) acts on IRS2 [Sparser; PMID 23775122]
3. AKT1 (RAC-alpha serine/threonine-protein kinase) acts on IRS2 [NetworKIN; PMID 17570479]
4. CCND3 (G1/S-specific cyclin-D3) acts on IRS2 [REACH, Sparser; PMID 26657864]
5. CDK2 (Cyclin-dependent kinase 2) acts on IRS2 [NetworKIN; PMID 17570479]
6. CDK4 (Cyclin-dependent kinase 4) acts on IRS2 [REACH, Sparser; PMID 26657864]
7. EGF (Pro-epidermal growth factor) acts on IRS2 [BEL-Large-Corpus; PMID 17081983]
8. ERBB2 (Receptor tyrosine-protein kinase erbB-2) acts on IRS2 [NetworKIN; PMID 17570479]
9. GSK3B (Glycogen synthase kinase-3 beta) acts on IRS2 [NetworKIN; PMID 17570479]
10. INS (Insulin) acts on IRS2 [Sparser; PMID 30602666]
11. MAPK14 (Mitogen-activated protein kinase 14) acts on IRS2 [NetworKIN; PMID 17570479]
12. PDGFRB (Platelet-derived growth factor receptor beta) acts on IRS2 [NetworKIN; PMID 17570479]
13. PRKDC (DNA-dependent protein kinase catalytic subunit) acts on IRS2 [NetworKIN; PMID 17570479]
14. RPS6KA3 (Ribosomal protein S6 kinase alpha-3) acts on IRS2 [NetworKIN; PMID 17570479]
15. TFE3 (Transcription factor E3) induces transcription of IRS2 [ExTRI, GEREDB; PMID 17279346, 23885019]
16. ARNT (Aryl hydrocarbon receptor nuclear translocator) induces transcription of IRS2 [ExTRI; PMID 21933986]
17. FOSB+JUN complex induces transcription of IRS2 [ExTRI; PMID 16707456]
18. FOSB+JUNB complex induces transcription of IRS2 [ExTRI; PMID 16707456]
19. FOSB+JUND complex induces transcription of IRS2 [ExTRI; PMID 16707456]
20. FOSL1+JUN complex induces transcription of IRS2 [ExTRI; PMID 16707456]
21. FOSL1+JUNB complex induces transcription of IRS2 [ExTRI; PMID 16707456]
22. FOSL1+JUND complex induces transcription of IRS2 [ExTRI; PMID 16707456]
23. FOSL2+JUN complex induces transcription of IRS2 [ExTRI; PMID 16707456]
24. FOSL2+JUNB complex induces transcription of IRS2 [ExTRI; PMID 16707456]
25. FOSL2+JUND complex induces transcription of IRS2 [ExTRI; PMID 16707456]
26. FOS+JUN complex induces transcription of IRS2 [ExTRI; PMID 16707456]
27. FOS+JUNB complex induces transcription of IRS2 [ExTRI; PMID 16707456]
28. FOS+JUND complex induces transcription of IRS2 [ExTRI; PMID 16707456]
29. JUN complex induces transcription of IRS2 [ExTRI; PMID 16707456]
30. JUNB complex induces transcription of IRS2 [ExTRI; PMID 16707456]
31. JUNB+JUND complex induces transcription of IRS2 [ExTRI; PMID 16707456]
32. JUND complex induces transcription of IRS2 [ExTRI; PMID 16707456]
33. JUN+JUNB complex induces transcription of IRS2 [ExTRI; PMID 16707456]
34. JUN+JUND complex induces transcription of IRS2 [ExTRI; PMID 16707456]
35. NFATC1 (Nuclear factor of activated T-cells, cytoplasmic 1) induces transcription of IRS2 [ExTRI; PMID 21940781]
36. STAT6 (Signal transducer and activator of transcription 6) induces transcription of IRS2 [GEREDB; PMID 10882411]
37. Transcription factors without a cited paper, each regulates transcription of IRS2: CEBPA, CTCF, E2F1, EGR1, ESR1, FOS, FOXA1, FOXP1, GATA2, GATA3, HNF4A, RUNX1, SOX2, STAT1, TAL1, TFAP2C, TP53, VDR [PAZAR, DoRothEA confidence D]; MITF [ARACNe-GTEx, PAZAR, DoRothEA confidence D]
38. Phosphorylation at Ser306 by AGT [Sparser; PMID 23775122]; PRKCB [Sparser; PMID 24440741]; AKT1 [KEA; PMID 17570479]; PRKDC [KEA; PMID 17570479]
39. Phosphorylation at Ser311 by EGF [BEL-Large-Corpus; PMID 17081983]
40. Phosphorylation at Ser388 by CDK1 [KEA; PMID 17570479]; CDK4 [REACH, Sparser; PMID 26657864]; CCND3 [REACH, Sparser; PMID 26657864]; GSK3B [KEA; PMID 17570479]; MAPK14 [KEA; PMID 17570479]
41. Phosphorylation at Ser523 by IRS1 [REACH; PMID 22912850]
42. Phosphorylation at Ser560 by PLK1 [RLIMS-P, Sparser; PMID 25830382, 27220401, 29753186]; IRS2 [REACH, Sparser; PMID 25830382]
43. Phosphorylation at Ser577 by IRS1 [REACH; PMID 22912850]; AKT1 [KEA; PMID 17570479]; RPS6KA3 [KEA; PMID 17570479]
44. Phosphorylation at Tyr628 by ERBB2 [KEA; PMID 17570479]; PDGFRB [KEA; PMID 17570479]
45. Phosphorylation at Ser679 by PRKCB [Sparser; PMID 24440741]
46. Phosphorylation at Ser915 by CDK2 [KEA; PMID 17570479]; GSK3B [KEA; PMID 17570479]; MAPK14 [KEA; PMID 17570479]
47. Phosphorylation at Tyr919 by INS [Sparser; PMID 30602666]
48. Phosphorylation at Ser976 by EGF [BEL-Large-Corpus; PMID 17081983]
49. Phosphorylation at Ser1100 by CDK1 [KEA; PMID 17570479]; MAPK14 [KEA; PMID 17570479]; RPS6KA3 [KEA; PMID 17570479]
50. Phosphorylation at Ser1109 by IRS2 [REACH, Sparser; PMID 25830382]
51. Phosphorylation at Ser1176 by EGF [BEL-Large-Corpus; PMID 17081983]
52. Phosphorylation at Ser1203 by CDK2 [KEA; PMID 17570479]; GSK3B [KEA; PMID 17570479]; MAPK14 [KEA; PMID 17570479]